Tetrahydrofolate biosynthesis in Streptomyces lydicus

Class: Cofactor biosynthesis. Proteins placed by automatic annotation (unreviewed entries).

Sub-pathway: 2-amino-4-hydroxy-6-hydroxymethyl-7,8-dihydropteridine diphosphate from 7,8-dihydroneopterin triphosphate
Step 3 of 4: dihydroneopterin aldolase (EC 4.1.2.25). Genes: SL103_33370 (A0A1D7VUS5)
  7,8-dihydroneopterin = 6-hydroxymethyl-7,8-dihydropterin + glycolaldehyde [RHEA:10540]
Step 4 of 4: 2-amino-4-hydroxy-6-hydroxymethyldihydropteridine diphosphokinase (EC 2.7.6.3). Genes: SL103_33365 (A0A1D7VUT1)
  6-hydroxymethyl-7,8-dihydropterin + ATP = (7,8-dihydropterin-6-yl)methyl diphosphate + AMP + H(+) [RHEA:11412]

Sub-pathway: 7,8-dihydrofolate from 2-amino-4-hydroxy-6-hydroxymethyl-7,8-dihydropteridine diphosphate and 4-aminobenzoate
Step 1 of 2: dihydropteroate synthase (EC 2.5.1.15). Genes: SL103_33380 (A0A1D7VUS7)
  (7,8-dihydropterin-6-yl)methyl diphosphate + 4-aminobenzoate = 7,8-dihydropteroate + diphosphate [RHEA:19949]

Not placed at a step:
Other members. Genes: SL103_30135 (A0A1D7VT43)
